# Ribosome - Agromyces aureus
KEGG pathway agy03010
Organism: Agromyces aureus (Prokaryotes > Bacteria > Actinomycetota > Agromyces)
Derived from the reference map by orthology, which does not show that the pathway is active here.
Class: Genetic Information Processing > Translation

Genes:
  ATC03_12420: 16S ribosomal RNA [K01977]
  ATC03_17570: 16S ribosomal RNA [K01977]
  ATC03_18740: 16S ribosomal RNA [K01977]
  ATC03_12415: 23S ribosomal RNA [K01980]
  ATC03_17565: 23S ribosomal RNA [K01980]
  ATC03_18735: 23S ribosomal RNA [K01980]
  rrf (ATC03_12410): 5S ribosomal RNA [K01985]
  rrf (ATC03_17560): 5S ribosomal RNA [K01985]
  rrf (ATC03_18730): 5S ribosomal RNA [K01985]
  rpsA (ATC03_09660): 30S ribosomal protein S1 [K02945]
  ATC03_08515: 30S ribosomal protein S2 [K02967]
  ATC03_15280: 30S ribosomal protein S3 [K02982]
  ATC03_09420: 30S ribosomal protein S4 [K02986]
  ATC03_15230: 30S ribosomal protein S5 [K02988]
  ATC03_19580: 30S ribosomal protein S6 [K02990]
  ATC03_15340: 30S ribosomal protein S7 [K02992]
  ATC03_15245: 30S ribosomal protein S8 [K02994]
  ATC03_15155: 30S ribosomal protein S9 [K02996]
  ATC03_15315: 30S ribosomal protein S10 [K02946]
  ATC03_15180: 30S ribosomal protein S11 [K02948]
  ATC03_15345: 30S ribosomal protein S12 [K02950]
  ATC03_15185: 30S ribosomal protein S13 [K02952]
  ATC03_19325: 30S ribosomal protein S14 [K02954]
  ATC03_13020: 30S ribosomal protein S15 [K02956]
  ATC03_08395: 30S ribosomal protein S16 [K02959]
  ATC03_15265: 30S ribosomal protein S17 [K02961]
  ATC03_19570: 30S ribosomal protein S18 [K02963]
  ATC03_15290: 30S ribosomal protein S19 [K02965]
  ATC03_11385: 30S ribosomal protein S20 [K02968]
  ATC03_02850: 50S ribosomal protein L1 [K02863]
  ATC03_15295: 50S ribosomal protein L2 [K02886]
  ATC03_15310: 50S ribosomal protein L3 [K02906]
  ATC03_15305: 50S ribosomal protein L4 [K02926]
  ATC03_15250: 50S ribosomal protein L5 [K02931]
  ATC03_15240: 50S ribosomal protein L6 [K02933]
  ATC03_19565: 50S ribosomal protein L9 [K02939]
  ATC03_03300: 50S ribosomal protein L10 [K02864]
  ATC03_02845: 50S ribosomal protein L11 [K02867]
  ATC03_03305: 50S ribosomal protein L7/L12 [K02935]
  ATC03_15160: 50S ribosomal protein L13 [K02871]
  ATC03_15260: 50S ribosomal protein L14 [K02874]
  ATC03_15220: 50S ribosomal protein L15 [K02876]
  ATC03_15275: 50S ribosomal protein L16 [K02878]
  ATC03_15170: 50S ribosomal protein L17 [K02879]
  ATC03_15235: 50S ribosomal protein L18 [K02881]
  rplS (ATC03_08465): 50S ribosomal protein L19 [K02884]
  ATC03_12545: 50S ribosomal protein L20 [K02887]
  ATC03_09880: 50S ribosomal protein L21 [K02888]
  ATC03_15285: 50S ribosomal protein L22 [K02890]
  ATC03_15300: 50S ribosomal protein L23 [K02892]
  ATC03_15255: 50S ribosomal protein L24 [K02895]
  ATC03_06860: 50S ribosomal protein L25/general stress protein Ctc [K02897]
  ATC03_09885: 50S ribosomal protein L27 [K02899]
  ATC03_19335: 50S ribosomal protein L28 [K02902]
  ATC03_15270: 50S ribosomal protein L29 [K02904]
  ATC03_15225: 50S ribosomal protein L30 [K02907]
  rpmE2 (ATC03_10015): 50S ribosomal protein L31 [K02909]
  ATC03_08330: 50S ribosomal protein L32 [K02911]
  ATC03_19330: 50S ribosomal protein L33 [K02913]
  ATC03_19660: 50S ribosomal protein L34 [K02914]
  ATC03_12550: 50S ribosomal protein L35 [K02916]
  rpmJ (ATC03_15190): 50S ribosomal protein L36 [K02919]
